Organism: Cucumis sativus L.
Source: MapMan bin assignment (PLAZA 5.0)

Genes assigned to this bin (1):
- CsaV3_1G043980

MapMan bin: Secondary metabolism > betaines > glycinebetaine biosynthesis > choline monooxygenase
Identifier: 9.3.1.1
Parent bin: Secondary metabolism > betaines > glycinebetaine biosynthesis
